Lipid metabolism > glycerolipid metabolism > cardiolipin biosynthesis
Oryza sativa Japonica Group, MapMan bin assignment (MapMan store resource 541)

Identifier: 5.2.8
Parent bin: Lipid metabolism > glycerolipid metabolism
Child terms with annotated genes: Lipid metabolism > glycerolipid metabolism > cardiolipin biosynthesis > cardiolipin synthase (1); Lipid metabolism > glycerolipid metabolism > cardiolipin biosynthesis > cardiolipin deacylase (1)

Lipid metabolism > glycerolipid metabolism > cardiolipin biosynthesis > cardiolipin synthase (1):
- LOC4325867 (CDP-diacylglycerol--glycerol-3-phosphate 3-phosphatidyltransferase 1, chloroplastic-like)

Lipid metabolism > glycerolipid metabolism > cardiolipin biosynthesis > cardiolipin deacylase (1):
LOC4347605
